Organism: Phaseolus vulgaris
Source: CommonbeanCyc enzyme list, placed on PMN pathways by enzyme name (computationally predicted pathway/genome database)

Reaction steps:
1. (2S)-naringenin + NADPH + H+ => apiforol + NADP+ (EC 1.1.1.234)
   no enzyme is linked to this step in the database
2. apiforol + 2-oxoglutarate + dioxygen => apigeninidin + succinate + CO2 + 2 H2O (EC 1.14.20.-)
   no enzyme is linked to this step in the database
3. UDP-α-D-glucose + apigeninidin => apigeninidin 5-O-glucoside + UDP + H+ (EC 2.4.1.-)
   enzyme: apigeninidin 5-O-glucosyltransferase, encoded by Phvul.005G005600

Genes (1): Phvul.005G005600

Pathway name: apigeninidin 5-O-glucoside biosynthesis

Identifier: PWY-7253
Pathway class: Anthocyanin Biosynthesis
Linked pathways: (2S)-naringenin -> luteolin biosynthesis
Expected taxonomic range: Viridiplantae
Expected taxonomic range: Viridiplantae
References: PMID 11402179, 15944692, 16832053, 12667486, 20458497

Summary (from the reference record of this pathway):
Anthocyanins can be divided in two groups, the common 3-hydroxyanthocyanins which bear a hydroxyl group at the 3-position of the C-ring and the rare 3-deoxyanthocyanidins which are lacking this hydroxyl group. 3-Deoxyanthocyanidins are found mostly in mosses and ferns and have been reported in higher plants especially in the New World angiosperm families Gesneriaceae and Bignoniaceae and some members of the Poaceae such as maize, sorghum and sugarcane. In the highly developed Gesneriaceae species the 3-deoxyanthocyanidins are mostly involved in providing orange-red to scarlet flower colors which have been discussed as attractants for bird pollinators. In addition, they are known to be induced as phytoalexins in response to pathogenic attacks in apple and sorghum [PMID 12667486]. The occurrence of the 3-deoxyanthocyanidins apigeninidin (this pathway) and luteolinidin has been reported from petals of Sinningia cardinalis and silk tissue of maize. Both 3-deoxyanthocyanidins are precursors to the corresponding 5-O-glucosides, i.e. apigeninidin 5-O-glucoside (this pathway) and luteolinidin 5-O-glucoside (see luteolinidin 5-O-glucoside biosynthesis) and the polymerized phlobaphenes in maize [PMID 11402179]. The first committed step of the pathway is the reduction of the respective flavanones forming flavan 4-ols. The structures of the flavan 4-ols have been questioned and a retrodihydrochalcone structure (2,4,4',6-tetrahydroxydihydrochalcone) proposed instead. However, further research is needed to address this question in more detail. Naringenin is the flavanone that starts the apigeninidin 5-O-glucoside biosynthesis. The flavanone 4-reductase catalyzing this reaction has been purified and characterized from Sinningia and maize. It could be demonstrated that the enzyme had a dual activity as it also accepted dihydroflavonols, hence acted as dihydroflavonol 4-reductase (DFR)/flavanone 4-reductase (FNR). The formation of 3-deoxyanthocyanins is influenced by the activity of the flavonoid 3-hydroxylase (F3H), an enzyme involved in the formation of 3-hydroxyanthocyanins, which also competes for the available flavanones. Is the F3H inhibited, e.g in prohexadione-calcium treated Malus [PMID 12667486] or naturally absent or suppressed in certain genotypes the flavanone 4-reductase directs the substrate flow towards the 3-deoxyanthocyanin biosynthesis as no flavan-3,4-diols are available for the dihydroflavonol 4-reductase to act on. The specific anthocyanidin synthase activity which converts the flavanones (here apiforol) to the 3-deoxyanthocyanidins, i.e. apigeninidin has been shown to be expressed in petals of Sinningia but has not yet been purified and characterized. The final step in the pathway is the formation of the 5-O-glucosides which is catalyzed by the 3-deoxyanthocyanin 5-Oglucosyltransferase. This enzyme has been identified and biochemically characterized in petals of Sinningia cardinalis and shown to be very specific for the 3-deoxyanthocyanidins luteolinidin and apigeninidin (this pathway) because it did not accept any other flavonoid substrates (flavonols, flavones, flavanones, 3-hydroxyanthocyanidins) [PMID 20458497]. It has been classified as an UGT88 enzyme, a phylogenetic clade which involves anthocyanidin 5,3-O-glycosyltransferase (see rose anthocyanin biosynthesis I (via cyanidin 5-O-β-D-glucoside)) [PMID 15944692] and chalcone 4'-O-glucosyltransferase (see aurone biosynthesis) [PMID 16832053].
